Organism: Marinomonas profundi. Proteins placed by automatic annotation (unreviewed entries).

Member: glycerol-3-phosphate dehydrogenase [NAD(P)(+)] (EC 1.1.1.94); glycerol-3-phosphate dehydrogenase (NAD(+)) (EC 1.1.1.8). Genes: gpsA (HGG82_01335, A0A847R5W1)
  sn-glycerol 3-phosphate + NAD(+) = dihydroxyacetone phosphate + NADH + H(+) [RHEA:11092]
  sn-glycerol 3-phosphate + NADP(+) = dihydroxyacetone phosphate + NADPH + H(+) [RHEA:11096]

Pathway: glycerophospholipid metabolism (membrane lipid metabolism) in Marinomonas profundi.
